Osmoregulated periplasmic glucan (OPG) biosynthesis in Commensalibacter intestini

Class: Glycan metabolism. Proteins placed by automatic annotation (unreviewed entries).

Other members. Genes: HK18_06040 (A0A251ZWA9)
